Organism: Dehalogenimonas formicexedens. Proteins placed by automatic annotation (unreviewed entries).

Sub-pathway: chorismate from D-erythrose 4-phosphate and phosphoenolpyruvate
Step 2 of 7: 3-dehydroquinate synthase (EC 4.2.3.4). Genes: aroB (Dform_00184, A0A1P8F4Y4)
  7-phospho-2-dehydro-3-deoxy-D-arabino-heptonate = 3-dehydroquinate + phosphate [RHEA:21968]
Step 3 of 7: 3-dehydroquinate dehydratase (EC 4.2.1.10). Genes: aroD (Dform_00183, A0A1P8F4Y9)
  3-dehydroquinate = 3-dehydroshikimate + H2O [RHEA:21096]
Step 4 of 7: shikimate dehydrogenase (NADP(+)) (EC 1.1.1.25). Genes: aroE (Dform_00182, A0A1P8F527)
  shikimate + NADP(+) = 3-dehydroshikimate + NADPH + H(+) [RHEA:17737]
Step 5 of 7: shikimate kinase (EC 2.7.1.71). Genes: aroK (Dform_00181, A0A1P8F4Y5)
  shikimate + ATP = 3-phosphoshikimate + ADP + H(+) [RHEA:13121]
Step 6 of 7: 3-phosphoshikimate 1-carboxyvinyltransferase (EC 2.5.1.19). Genes: aroA (Dform_00180, A0A1P8F506)
  3-phosphoshikimate + phosphoenolpyruvate = 5-O-(1-carboxyvinyl)-3-phosphoshikimate + phosphate [RHEA:21256]
Step 7 of 7: chorismate synthase (EC 4.2.3.5). Genes: aroC (Dform_00179, A0A1P8F5B8)
  5-O-(1-carboxyvinyl)-3-phosphoshikimate = chorismate + phosphate [RHEA:21020]

Pathway: chorismate biosynthesis (metabolic intermediate biosynthesis) in Dehalogenimonas formicexedens.
